Organism: Erigeron canadensis
Source: MapMan bin assignment (PLAZA 5.0)

Pantothenate (2):
ECA236G4489 ECA234G0147

Pantothenate kinase (2):
ECA233G5639, ECA232G2073

Phosphopantothenoylcysteine synthetase (1):
ECA246G0783

Phosphopantothenoylcysteine decarboxylase (2):
ECA247G2468, ECA246G1448

Phosphopantetheine adenylyl transferase (2):
ECA232G2192 ECA238G4849

Kinase (1):
ECA236G1731

MapMan bin: Coenzyme metabolism > coenzyme A biosynthesis
Identifier: 7.4
Parent bin: Coenzyme metabolism
Child terms with annotated genes: Coenzyme metabolism > coenzyme A biosynthesis > pantothenate biosynthesis (2); Coenzyme metabolism > coenzyme A biosynthesis > pantothenate kinase (2); Coenzyme metabolism > coenzyme A biosynthesis > phosphopantothenoylcysteine synthetase (1); Coenzyme metabolism > coenzyme A biosynthesis > phosphopantothenoylcysteine decarboxylase (2); Coenzyme metabolism > coenzyme A biosynthesis > phosphopantetheine adenylyl transferase (2); Coenzyme metabolism > coenzyme A biosynthesis > dephospho-coenzyme A kinase (1)
